Path2Models BMID000000141591: Folate biosynthesis
Organism: Rickettsia montanensis (strain OSU 85-930)
20 reactions and 7 genes.
The model assigns no subsystems; reactions are grouped by the KEGG pathway of their KEGG reaction, so a group may be only a fragment of its pathway. Arrows are two-way because the pipeline did not curate directions.

reaction | equation | compartment | EC | gene rule | PMID
MNXR14999_i: dihydrofolate:NAD+ oxidoreductase | H(+) + NADH(2-) + folate <-> dihydrofolate(2-) + NAD(+) | intracellular | 1.5.1.3 | MCI_04345 | -
MNXR14705_i: 5,6,7,8-tetrahydrofolate:NAD+ oxidoreductase | H(+) + NADH(2-) + dihydrofolate(2-) <-> (6S)-5,6,7,8-tetrahydrofolate + NAD(+) | intracellular | 1.5.1.3 | MCI_04345 | -
MNXR14706_i: 5,6,7,8-tetrahydrofolate:NAD+ oxidoreductase | 2 H(+) + 2 NADH(2-) + folate <-> (6S)-5,6,7,8-tetrahydrofolate + 2 NAD(+) | intracellular | 1.5.1.3 | MCI_04345 | -
MNXR1561_i: 5,6,7,8-tetrahydrofolate:NADP+ oxidoreductase | H(+) + dihydrofolate(2-) + NADPH <-> NADP(+) + (6S)-5,6,7,8-tetrahydrofolate | intracellular | 1.5.1.3 | MCI_04345 | -
MNXR2269_i: dihydrofolate:NADP+ oxidoreductase | H(+) + NADPH + folate <-> dihydrofolate(2-) + NADP(+) | intracellular | 1.5.1.3 | MCI_04345 | -
MNXR32670_i: 7,8-dihydropteroate:L-glutamate ligase (ADP-forming) | H(+) + dihydrofolate(2-) + ADP + phosphate <-> ATP + L-glutamate + 7,8-dihydropteroate | intracellular | 6.3.2.12, 6.3.2.17 | MCI_00510 | -
MNXR55231_i: 2-amino-4-hydroxy-6-hydroxymethyl-7,8-dihydropteridine-diphosphate:4-aminobenzoate 2-amino-4-hydroxydihydropteridine-6-methenyltransferase | 2-Amino-4-hydroxy-6-hydroxymethyl-7,8-dihydropteridine diphosphate + 4-aminobenzoate <-> diphosphate(3-) + 7,8-dihydropteroate | intracellular | 2.5.1.15 | MCI_04355 | -
MNXR1587_i: 2-amino-4-hydroxy-6-hydroxymethyl-7,8-dihydropteridine:4-aminobenzoate 2-amino-4-hydroxydihydropteridine-6-methenyltransferase | H2O + 7,8-dihydropteroate <-> 4-aminobenzoate + 2-amino-6-(hydroxymethyl)-7,8-dihydropteridin-4-ol | intracellular | 2.5.1.15 | MCI_04355 | -
MNXR55638_i: ATP:2-amino-4-hydroxy-6-hydroxymethyl-7,8-dihydropteridine 6'-pyrophosphotransferase | H(+) + 2-Amino-4-hydroxy-6-hydroxymethyl-7,8-dihydropteridine diphosphate + AMP <-> ATP + 2-amino-6-(hydroxymethyl)-7,8-dihydropteridin-4-ol | intracellular | 2.7.6.3 | MCI_04355 | -
MNXR36005_i: Tetrahydrofolyl-[Glu](n):L-glutamate gamma-ligase (ADP-forming) | Tetrahydrofolyl-[Glu](n) + ATP + L-glutamate <-> Tetrahydrofolyl-[Glu](n) + ADP + phosphate | intracellular | 6.3.2.17 | MCI_00510 | -
MNXR55940_i: Tetrahydrofolate:L-glutamate gamma-ligase (ADP-forming) | ATP + (6S)-5,6,7,8-tetrahydrofolate + L-glutamate <-> a tetrahydrofolate-glutamate + ADP + phosphate | intracellular | 6.3.2.17 | MCI_00510 | -
MNXR14707_i: 5,6,7,8-tetrahydrofolate:NADP+ oxidoreductase | 2 H(+) + 2 NADPH + folate <-> 2 NADP(+) + (6S)-5,6,7,8-tetrahydrofolate | intracellular | 1.5.1.3 | MCI_04345 | -
MNXR8748_i: 7-aminomethyl-7-carbaguanine:NADP+ oxidoreductase | 3 H(+) + 7-cyano-7-deazaguanine + 2 NADPH <-> 7-ammoniomethyl-7-deazaguanine + 2 NADP(+) | intracellular | 1.7.1.13 | MCI_04715 | -
MNXR59148_i: GTP 8,9-hydrolase | H(+) + H2O + GTP <-> Formamidopyrimidine nucleoside triphosphate | intracellular | 3.5.4.16 | MCI_06835 | -
MNXR59764_i: formamidopyrimidine nucleoside triphosphate amidohydrolase | H2O + Formamidopyrimidine nucleoside triphosphate <-> 2 H(+) + formate + triaminopyrimidine triphosphate | intracellular | 3.5.4.16 | MCI_06835 | -
MNXR59765_i: 2,5-Diaminopyrimidine nucleoside triphosphate mutase | H(+) + triaminopyrimidine triphosphate <-> 2,5-Diamino-6-(5'-triphosphoryl-3',4'-trihydroxy-2'-oxopentyl)- amino-4-oxopyrimidine | intracellular | 3.5.4.16 | MCI_06835 | -
MNXR59688_i: 2-Amino-4-hydroxy-6-(erythro-1,2,3-trihydroxypropyl) dihydropteridine triphosphate hydrolase | H(+) + H2O + 7,8-dihydroneopterin 3'-triphosphate(4-) <-> 2,5-Diamino-6-(5'-triphosphoryl-3',4'-trihydroxy-2'-oxopentyl)- amino-4-oxopyrimidine | intracellular | 3.5.4.16 | MCI_06835 | -
MNXR19155_i: 7-carboxy-7-carbaguanine:ammonia ligase (ADP-forming) | H(+) + H2O + 7-cyano-7-deazaguanine + ADP + phosphate <-> NH4(+) + ATP + 7-carboxy-7-deazaguanine | intracellular | 6.3.4.20 | MCI_02625 | -
MNXR4511_i: 2-amino-4-hydroxy-6-(erythro-1,2,3-trihydroxypropyl) dihydropteridine triphosphate lyase | H(+) + triphosphate(4-) + 6-pyruvoyl-5,6,7,8-tetrahydropterin <-> H(+) + 7,8-dihydroneopterin 3'-triphosphate(4-) | intracellular | 4.2.3.12 | MCI_05365 | -
MNXR19140_i: 7,8-dihydroneopterin 3'-triphosphate acetaldehyde-lyase (6-carboxy-5,6,7,8-tetrahydropterin and triphosphate-forming) | H(+) + H2O + 7,8-dihydroneopterin 3'-triphosphate(4-) <-> 2 H(+) + 6-carboxy-5,6,7,8-tetrahydropterin + triphosphate(4-) + acetaldehyde | intracellular | 4.1.2.50 | MCI_05365 | -

Genes: MCI_04345, MCI_00510, MCI_04355, MCI_06835, MCI_05365, MCI_02625, MCI_04715